Lipopolysaccharide biosynthesis in Acinetobacter shaoyimingii

Class: Bacterial outer membrane biogenesis. Proteins placed by automatic annotation (unreviewed entries).

Member: 3-deoxy-8-phosphooctulonate synthase (EC 2.5.1.55). Genes: kdsA (G8E00_08920, A0A6G8RVV2)
  D-arabinose 5-phosphate + phosphoenolpyruvate + H2O = 3-deoxy-alpha-D-manno-2-octulosonate-8-phosphate + phosphate [RHEA:14053]
Member: Kdo2-lipid IVA acyltransferase (EC 2.3.1.241). Genes: lpxL (G8E00_02500, A0A6G8RSR6)
  an alpha-Kdo-(2->4)-alpha-Kdo-(2->6)-lipid IVA + a fatty acyl-[ACP] = an alpha-Kdo-(2->4)-alpha-Kdo-(2->6)-(acyl)-lipid IVA + holo-[ACP] [RHEA:69396]
